G alpha (12/13) signalling events

Organism: Dictyostelium discoideum
Source: Reactome R-DDI-416482

Inferred computationally, by protein orthology, from the curated human pathway; names of forms and residue numbers follow that pathway's proteins.

References, PMID: 19212140, 7559569, 12588974, 18814923, 16102047

Part of: GPCR downstream signalling

Steps:

Step 1: G alpha (12/13) auto-inactivates by hydrolysing GTP to GDP
Reaction: G-protein alpha (12/13):GTP => G-protein alpha (12/13):GDP
Takes place in: plasma membrane
Catalyst: G-protein alpha (12/13):GTP, GTPase activity (EC 3.6.5.-)
Where:
  G-protein alpha (12/13):GTP = any of G-protein alpha (12):GTP, G-protein alpha (13):GTP
  G-protein alpha (12):GTP = complex of Homologues of GNA12, GTP
  Homologues of GNA12 = any of GNA12 (gpaB), GNA12 (gpaA), GNA12 (gpaD), GNA12 (gpaE), GNA12 (gpaF), GNA12 (gpaG), GNA12 (gpaH), GNA12 (gpaC), GNA12 (gbqA), GNA12 (gpaL), GNA12 (gpaJ), GNA12 (gpaK)
  G-protein alpha (13):GTP = complex of Homologues of GNA13, GTP
  Homologues of GNA13 = any of GNA13 (gpaB), GNA13 (gpaA), GNA13 (gpaD), GNA13 (gpaE), GNA13 (gpaF), GNA13 (gpaG), GNA13 (gpaH), GNA13 (gpaC), GNA13 (gbqA), GNA13 (gpaL), GNA13 (gpaJ), GNA13 (gpaK)
  G-protein alpha (12/13):GDP = any of G-protein alpha (12):GDP, G-protein alpha (13):GDP
  G-protein alpha (12):GDP = complex of Homologues of GNA12, GDP
  G-protein alpha (13):GDP = complex of Homologues of GNA13, GDP
References, PMID: 7937899
Follows, from another pathway: Liganded Gi-activating GPCR acts as a GEF for Gi (in G alpha (i) signalling events)

Genes (12): gbqA, gpaA, gpaB, gpaC, gpaD, gpaE, gpaF, gpaG, gpaH, gpaJ, gpaK, gpaL